Pathway: Pyruvate metabolism - Betta splendens (Siamese fighting fish)
KEGG pathway bspl00620
Organism: Betta splendens (Siamese fighting fish) (Eukaryotes > Animals > Fishes > other Teleostei)
Genes are placed on KEGG's reference pathway by orthology. The organism may not use every step.
Class: Metabolism > Carbohydrate metabolism

[Pyruvate oxidation, pyruvate => acetyl-CoA (module M00307, complete in this genome)]
1. Pyruvate + Thiamin diphosphate => 2-(alpha-Hydroxyethyl)thiamine diphosphate. Pyruvate + Thiamin diphosphate <=> 2-(alpha-Hydroxyethyl)thiamine diphosphate + CO2 (R00014, EC 1.2.4.1). Catalysed by pyruvate dehydrogenase E1 component subunit alpha: 114854355, pdha1a (114869550); pyruvate dehydrogenase E1 component subunit beta: pdhb (114855976).
2. 2-(alpha-Hydroxyethyl)thiamine diphosphate + Enzyme N6-(lipoyl)lysine <=> [Dihydrolipoyllysine-residue acetyltransferase] S-acetyldihydrolipoyllysine + Thiamin diphosphate (R03270, EC 1.2.4.1). Catalysed by pyruvate dehydrogenase E1 component subunit alpha: 114854355, pdha1a; pyruvate dehydrogenase E1 component subunit beta: pdhb.
3. [Dihydrolipoyllysine-residue acetyltransferase] S-acetyldihydrolipoyllysine <=> Acetyl-CoA + Enzyme N6-(dihydrolipoyl)lysine. Acetyl-CoA + Enzyme N6-(dihydrolipoyl)lysine <=> CoA + [Dihydrolipoyllysine-residue acetyltransferase] S-acetyldihydrolipoyllysine (R02569, EC 2.3.1.12). Catalysed by pyruvate dehydrogenase E2 component (dihydrolipoyllysine-residue acetyltransferase): dlat (114869191).
Alternative to steps 1-3: Pyruvate => Acetyl-CoA. Pyruvate + CoA + NAD+ <=> Acetyl-CoA + CO2 + NADH + H+ (R00209, EC 1.2.1.104). Catalysed by pyruvate dehydrogenase E1 component subunit alpha: 114854355, pdha1a; pyruvate dehydrogenase E1 component subunit beta: pdhb; dihydrolipoyl dehydrogenase: dldh (114857526); pyruvate dehydrogenase E2 component (dihydrolipoyllysine-residue acetyltransferase): dlat.
4. Enzyme N6-(dihydrolipoyl)lysine <=> Enzyme N6-(lipoyl)lysine. Enzyme N6-(dihydrolipoyl)lysine + NAD+ <=> Enzyme N6-(lipoyl)lysine + NADH + H+ (R07618, EC 1.8.1.4). Catalysed by dihydrolipoyl dehydrogenase: dldh.

[Further reactions]
(S)-Malate <=> Pyruvate + CO2. (S)-Malate + NADP+ <=> Pyruvate + CO2 + NADPH + H+ (R00216, EC 1.1.1.40). Catalysed by malate dehydrogenase (oxaloacetate-decarboxylating)(NADP+): me1 (114843513), me3 (114846842).
Oxaloacetate <=> (S)-Malate. (S)-Malate + NAD+ <=> Oxaloacetate + NADH + H+ (R00342, EC 1.1.1.37). Catalysed by malate dehydrogenase: mdh1ab (114842038), 114853185; malate dehydrogenase: mdh2 (114843038).
Phosphoenolpyruvate => Pyruvate. ATP + Pyruvate <=> ADP + Phosphoenolpyruvate (R00200, EC 2.7.1.40). Catalysed by pyruvate kinase: pklr (114842552), 114851774, 114852237, pkmb (114857204).
Acetyl phosphate => Acetate. Acetyl phosphate + H2O <=> Acetate + Orthophosphate (R00317, EC 3.6.1.7). Catalysed by acylphosphatase: 114842168, acyp1 (114849099).
Acetate <=> Acetyl adenylate. ATP + Acetate <=> Diphosphate + Acetyl adenylate (R00316, EC 6.2.1.1). Catalysed by acetyl-CoA synthetase: acss1 (114842138), acss2l (114845022), acss2 (114858807).
Acetyl adenylate <=> Acetyl-CoA. Acetyl adenylate + CoA <=> AMP + Acetyl-CoA (R00236, EC 6.2.1.1). Catalysed by acetyl-CoA synthetase: acss1, acss2l, acss2.
Acetyl-CoA => Acetoacetyl-CoA. 2 Acetyl-CoA <=> CoA + Acetoacetyl-CoA (R00238, EC 2.3.1.9). Catalysed by acetyl-CoA C-acetyltransferase: acat1 (114869184), acat2 (114849516).
(S)-Malate <=> Pyruvate. (S)-Malate + NAD+ <=> Pyruvate + CO2 + NADH + H+ (R00214, EC 1.1.1.38). Catalysed by malate dehydrogenase (oxaloacetate-decarboxylating): me2 (114861727).
Pyruvate => Oxaloacetate. ATP + Pyruvate + HCO3- <=> ADP + Orthophosphate + Oxaloacetate (R00344, EC 6.4.1.1). Catalysed by pyruvate carboxylase: 114842774.
Acetyl-CoA => Malonyl-CoA. ATP + Acetyl-CoA + HCO3- <=> ADP + Orthophosphate + Malonyl-CoA (R00742, EC 6.4.1.2). Catalysed by acetyl-CoA carboxylase / biotin carboxylase 2: acacb (114862068); acetyl-CoA carboxylase / biotin carboxylase 1: acaca (114869239).
(R)-Lactate => Pyruvate. (R)-Lactate + 2 Ferricytochrome c <=> Pyruvate + 2 Ferrocytochrome c + 2 H+ (R00197, EC 1.1.2.4). Catalysed by D-lactate dehydrogenase (cytochrome): ldhd (114857167).
Phosphoenolpyruvate => Pyruvate. Nucleoside triphosphate + Pyruvate <=> NDP + Phosphoenolpyruvate (R02320, EC 2.7.1.40). Catalysed by pyruvate kinase: pklr, 114851774, 114852237, pkmb.
Oxaloacetate <=> Phosphoenolpyruvate. GTP + Oxaloacetate <=> GDP + Phosphoenolpyruvate + CO2 (R00431, EC 4.1.1.32). Catalysed by phosphoenolpyruvate carboxykinase (GTP): pck2 (114854235), pck1 (114855476).
Oxaloacetate <=> Phosphoenolpyruvate. ITP + Oxaloacetate <=> IDP + Phosphoenolpyruvate + CO2 (R00726, EC 4.1.1.32). Catalysed by phosphoenolpyruvate carboxykinase (GTP): pck2, pck1.
(S)-Malate <=> Fumarate. (S)-Malate <=> Fumarate + H2O (R01082, EC 4.2.1.2). Catalysed by fumarate hydratase, class II: fh (114853854).
(S)-Lactate <=> Pyruvate. (S)-Lactate + NAD+ <=> Pyruvate + NADH + H+ (R00703, EC 1.1.1.27). Catalysed by L-lactate dehydrogenase: ldhba (114861369), ldhbb (114857130), ldha (114857293).
Ethanol <=> Acetaldehyde. Ethanol + NADP+ <=> Acetaldehyde + NADPH + H+ (R00746, EC 1.1.1.2). Catalysed by alcohol dehydrogenase (NADP+): akr1a1b (114853227).
Acetaldehyde <=> Acetate. Acetaldehyde + NAD+ + H2O <=> Acetate + NADH + H+ (R00710, EC 1.2.1.3). Catalysed by aldehyde dehydrogenase (NAD+): 114843283, aldh16a1 (114859954), 114867671, 114867672, aldh3a2b (114869740); aldehyde dehydrogenase family 9 member A1: aldh9a1b (114844019), aldh9a1a.1 (114853357); aldehyde dehydrogenase family 7 member A1: aldh7a1 (114854446).
Ethanol <=> Acetaldehyde. Ethanol + NAD+ <=> Acetaldehyde + NADH + H+ (R00754, EC 1.1.1.1). Catalysed by S-(hydroxymethyl)glutathione dehydrogenase / alcohol dehydrogenase: 114848175, 114848176, 114848345, 114864470.
(R)-S-Lactoylglutathione => (R)-Lactate. (R)-S-Lactoylglutathione + H2O <=> Glutathione + (R)-Lactate (R01736, EC 3.1.2.6). Catalysed by hydroxyacylglutathione hydrolase: 114860490.
(R)-Lactaldehyde <=> Methylglyoxal. (R)-Lactaldehyde + NAD+ <=> Methylglyoxal + NADH + H+ (R02527, EC 1.1.1.79). Catalysed by glyoxylate/hydroxypyruvate reductase: grhpra (114864829), grhprb (114854063).
(R)-S-Lactoylglutathione <=> Methylglyoxal. (R)-S-Lactoylglutathione <=> Glutathione + Methylglyoxal (R02530, EC 4.4.1.5). Catalysed by lactoylglutathione lyase: 114852081, 114850021.

[Compounds on the reference map, across all species]
Pyruvate; Acetyl-CoA; Acetate; Oxaloacetate; Succinate; Formate; Thiamin diphosphate; Phosphoenolpyruvate; Malonyl-CoA; Acetaldehyde; Fumarate; (S)-Malate; (S)-Lactate; Acetyl phosphate; (R)-Lactate; Acetoacetyl-CoA; (S)-Lactaldehyde; Ethanol; Methylglyoxal; (R)-Lactaldehyde; (R)-2-Hydroxybutane-1,2,4-tricarboxylate; (R)-2-Ethylmalate; alpha-Isopropylmalate; Acetylenedicarboxylate; (R)-S-Lactoylglutathione; 2-Hydroxyethylenedicarboxylate; 2-(alpha-Hydroxyethyl)thiamine diphosphate; Acetyl adenylate; 2-Propylmalate; Enzyme N6-(lipoyl)lysine; Enzyme N6-(dihydrolipoyl)lysine; [Dihydrolipoyllysine-residue acetyltransferase] S-acetyldihydrolipoyllysine

[Modules complete in this genome]
Pyruvate oxidation, pyruvate => acetyl-CoA (M00307)

[Related pathways]
Glycolysis / Gluconeogenesis; Citrate cycle (TCA cycle); Fatty acid biosynthesis; Alanine, aspartate and glutamate metabolism; Glycine, serine and threonine metabolism; Valine, leucine and isoleucine biosynthesis; Glyoxylate and dicarboxylate metabolism; Propanoate metabolism; Butanoate metabolism; Nicotinate and nicotinamide metabolism
